Pathway: Tryptophan metabolism - Burkholderia ubonensis
KEGG pathway bub00380
Organism: Burkholderia ubonensis (Prokaryotes > Bacteria > Betaproteobacteria > Burkholderia)
Projected from a reference pathway through KEGG orthologs, so not all of it need apply to this organism.
Class: Metabolism > Amino acid metabolism

[Reactions]
* L-Tryptophan => L-Formylkynurenine. L-Tryptophan + Oxygen <=> L-Formylkynurenine (R00678, EC 1.13.11.11). Catalysed by tryptophan 2,3-dioxygenase: kynA (BW23_2305).
* L-Formylkynurenine => L-Kynurenine. L-Formylkynurenine + H2O <=> Formate + L-Kynurenine (R01959, EC 3.5.1.9). Catalysed by arylformamidase: kynB (BW23_2307).
* 3-Hydroxy-L-kynurenine => 3-Hydroxyanthranilate. 3-Hydroxy-L-kynurenine + H2O <=> 3-Hydroxyanthranilate + L-Alanine (R02668, EC 3.7.1.3). Catalysed by kynureninase: kynU (BW23_2306).
* 3-Hydroxyanthranilate => Cinnavalininate. 2 3-Hydroxyanthranilate + 4 Oxygen <=> Cinnavalininate + 2 Superoxide + 2 Hydrogen peroxide + 2 H+ (R02670, EC 1.11.1.21, 1.11.1.6). Catalysed by catalase: BW23_1702, BW23_492; catalase-peroxidase: katG (BW23_1011).
* Indole-3-acetaldehyde => Indole-3-acetate. Indole-3-acetaldehyde + NAD+ + H2O <=> Indole-3-acetate + NADH + H+ (R02678, EC 1.2.1.3). Catalysed by aldehyde dehydrogenase (NAD+): BW23_2466, BW23_3223, BW23_5972.
* (Indol-3-yl)acetamide => Indole-3-acetate. (Indol-3-yl)acetamide + H2O <=> Indole-3-acetate + Ammonia (R03096, EC 3.5.1.4, 3.5.1.-). Catalysed by amidase: BW23_1481, BW23_5464; indoleacetamide hydrolase: BW23_2683.
* 3-Indoleacetonitrile => Indole-3-acetate. 3-Indoleacetonitrile + 2 H2O <=> Indole-3-acetate + Ammonia (R03093, EC 3.5.5.1). Catalysed by nitrilase: BW23_1032.
* L-Formylkynurenine => Formylanthranilate. L-Formylkynurenine + H2O <=> Formylanthranilate + L-Alanine (R03936, EC 3.7.1.3). Catalysed by kynureninase: kynU.
* Formylanthranilate => Anthranilate. Formylanthranilate + H2O <=> Formate + Anthranilate (R00988, EC 3.5.1.9). Catalysed by arylformamidase: kynB.
* L-Kynurenine => Anthranilate. L-Kynurenine + H2O <=> Anthranilate + L-Alanine (R00987, EC 3.7.1.3). Catalysed by kynureninase: kynU.
* 3-Hydroxykynurenamine => 4,8-Dihydroxyquinoline. 3-Hydroxykynurenamine + Oxygen <=> 4,8-Dihydroxyquinoline + Ammonia + Hydrogen peroxide (R04907, EC 1.4.3.4). Catalysed by monoamine oxidase: BW23_6145, BW23_6156.
* 2-Oxoadipate => Glutaryl-CoA. 2-Oxoadipate + CoA + NAD+ <=> Glutaryl-CoA + CO2 + NADH + H+ (R01933, EC 1.2.1.-). Catalysed by dihydrolipoyl dehydrogenase: lpdA (BW23_237), lpdA (BW23_2781), lpdA (BW23_5911); 2-oxoglutarate dehydrogenase E2 component (dihydrolipoamide succinyltransferase): sucB (BW23_238).
* Glutaryl-CoA => Crotonoyl-CoA. Glutaryl-CoA + Electron-transferring flavoprotein <=> Crotonoyl-CoA + Reduced electron-transferring flavoprotein + CO2 (R02488, EC 1.3.8.6). Catalysed by glutaryl-CoA dehydrogenase: BW23_924.
* Crotonoyl-CoA => (S)-3-Hydroxybutanoyl-CoA. (S)-3-Hydroxybutanoyl-CoA <=> Crotonoyl-CoA + H2O (R03026, EC 4.2.1.17). Catalysed by enoyl-CoA hydratase: BW23_1205.
* Acetoacetyl-CoA => Acetyl-CoA. 2 Acetyl-CoA <=> CoA + Acetoacetyl-CoA (R00238, EC 2.3.1.9). Catalysed by acetyl-CoA C-acetyltransferase: BW23_1953, BW23_2120, BW23_3195, BW23_3204, BW23_6235, BW23_6256.
* 5-Hydroxy-N-formylkynurenine => 5-Hydroxykynurenine. 5-Hydroxy-N-formylkynurenine + H2O <=> 5-Hydroxykynurenine + Formate (R04911, EC 3.5.1.9). Catalysed by arylformamidase: kynB.
* 5-Hydroxykynurenamine => 4,6-Dihydroxyquinoline. 5-Hydroxykynurenamine + H2O + Oxygen <=> 4,6-Dihydroxyquinoline + Ammonia + Hydrogen peroxide + H2O (R04908, EC 1.4.3.4). Catalysed by monoamine oxidase: BW23_6145, BW23_6156.
* Serotonin => 5-Hydroxyindoleacetaldehyde. Serotonin + H2O + Oxygen <=> 5-Hydroxyindoleacetaldehyde + Ammonia + Hydrogen peroxide (R02908, EC 1.4.3.4). Catalysed by monoamine oxidase: BW23_6145, BW23_6156.
* 5-Hydroxyindoleacetaldehyde => 5-Hydroxyindoleacetate. 5-Hydroxyindoleacetaldehyde + NAD+ + H2O <=> 5-Hydroxyindoleacetate + H+ + NADH (R04903, EC 1.2.1.3). Catalysed by aldehyde dehydrogenase (NAD+): BW23_2466, BW23_3223, BW23_5972.
* Tryptamine => Indole-3-acetaldehyde. Tryptamine + H2O + Oxygen <=> Indole-3-acetaldehyde + Ammonia + Hydrogen peroxide (R02173, EC 1.4.3.4). Catalysed by monoamine oxidase: BW23_6145, BW23_6156.

[Compounds on the reference map, across all species]
Acetyl-CoA; L-Tryptophan; Anthranilate; 2-Oxoadipate; L-Kynurenine; Indolepyruvate; Acetoacetyl-CoA; Tryptamine; Indole; Glutaryl-CoA; 3-Hydroxyanthranilate; Indole-3-acetaldehyde; 5-Hydroxy-L-tryptophan; Serotonin; Crotonoyl-CoA; Indole-3-acetate; Indole-3-ethanol; N-Acetylserotonin; 7,8-Dihydroxykynurenate; (S)-3-Hydroxybutanoyl-CoA; 7,8-Dihydro-7,8-dihydroxykynurenate; 4-(2-Aminophenyl)-2,4-dioxobutanoate; Melatonin; 4-Hydroxy-2-quinolinecarboxylic acid; 2-Aminophenol; 2-Aminophenoxazin-3-one; N-Acetylisatin; 2-Aminomuconate; N-Acetylindoxyl; Xanthurenic acid; (Indol-3-yl)acetamide; L-Formylkynurenine; 2,3-Dihydroxyindole; Indole-3-acetaldehyde oxime; 3-Indoleacetonitrile; 3-Hydroxy-L-kynurenine; (Indol-3-yl)glycolaldehyde; gamma-Oxalocrotonate; 2-Formylaminobenzaldehyde; Quinolinate; 2-Aminomuconate semialdehyde; 2-Amino-3-carboxymuconate semialdehyde; 5-Hydroxyindoleacetaldehyde; 5-Hydroxyindoleacetate; 3-Hydroxykynurenamine; 4,8-Dihydroxyquinoline; 5-Hydroxykynurenamine; 4,6-Dihydroxyquinoline; Cinnavalininate; 5-(3'-Carboxy-3'-oxopropenyl)-4,6-dihydroxypicolinate; Formyl-N-acetyl-5-methoxykynurenamine; 6-Hydroxymelatonin; 3-Methylindolepyruvate; 4-(2-Amino-3-hydroxyphenyl)-2,4-dioxobutanoate; 5-Hydroxyindolepyruvate; Formyl-5-hydroxykynurenamine; 5-Hydroxy-N-formylkynurenine; 5-Hydroxykynurenine; 4-(2-Amino-5-hydroxyphenyl)-2,4-dioxobutanoate; Formylanthranilate; 5-(2'-Formylethyl)-4,6-dihydroxypicolinate; 5-(2'-Carboxyethyl)-4,6-dihydroxypicolinate; 5-(3'-Carboxy-3'-oxopropyl)-4,6-dihydroxypicolinate; Indoxyl; 5-Methoxytryptamine; 5-Methoxyindoleacetate; 6-Hydroxykynurenate; 8-Methoxykynurenate; 3-Methoxyanthranilate; 5-Hydroxyindoleacetylglycine; 3-Methyldioxyindole; 2-Formaminobenzoylacetate; Glucobrassicin; N-Methylserotonin; N-Methyltryptamine; Skatole; Picolinic acid; Indolylmethylthiohydroximate; Indolylmethyl-desulfoglucosinolate; S-(Indolylmethylthiohydroximoyl)-L-cysteine; N-Hydroxyl-tryptamine; (R)-(Indol-3-yl)lactate; 2-Oxoindole-3-acetate

[Related pathways]
* Glycolysis / Gluconeogenesis; Benzoate degradation; Phenylalanine, tyrosine and tryptophan biosynthesis; Aminobenzoate degradation; Nicotinate and nicotinamide metabolism
